Pathway: Glycerophospholipid metabolism - Podospora pseudocomata
KEGG pathway ppsd00564
Organism: Podospora pseudocomata (Eukaryotes > Fungi > Ascomycetes > Sordariomycetes)
Genes are placed on KEGG's reference pathway by orthology. The organism may not use every step.
Class: Metabolism > Lipid metabolism

[Reactions]
- Phosphatidate => 1,2-Diacyl-sn-glycerol. Phosphatidate + H2O <=> 1,2-Diacyl-sn-glycerol + Orthophosphate (R02239, EC 3.1.3.4). Catalysed by phosphatidate phosphatase LPIN: ned1 (87905479); diacylglycerol diphosphate phosphatase / phosphatidate phosphatase: QC762_405230 (87909887), QC762_507700 (87911091).
- 1,2-Diacyl-sn-glycerol => Phosphatidate. CTP + 1,2-Diacyl-sn-glycerol <=> CDP + Phosphatidate (R09944, EC 2.7.1.174). Catalysed by diacylglycerol kinase (CTP): DGK1 (87912115).
- Phosphatidylcholine => 1-Acyl-sn-glycero-3-phosphocholine. Phosphatidylcholine + H2O <=> 1-Acyl-sn-glycero-3-phosphocholine + Fatty acid (R01315, EC 3.1.1.4). Catalysed by TAG lipase / steryl ester hydrolase / phospholipase A2 / LPA acyltransferase: TGL5 (87910812).
- 1-Acyl-sn-glycero-3-phosphocholine => Phosphatidylcholine. Acyl-CoA + 1-Acyl-sn-glycero-3-phosphocholine <=> CoA + Phosphatidylcholine (R01318, EC 2.3.1.23). Catalysed by lysophospholipid acyltransferase: ale1 (87912997).
- sn-Glycerol 3-phosphate <=> Glycerone phosphate. sn-Glycerol 3-phosphate + NAD+ <=> Glycerone phosphate + NADH + H+ (R00842, EC 1.1.1.8). Catalysed by glycerol-3-phosphate dehydrogenase (NAD+): GPD1 (87904921).
- Acylglycerone phosphate => 1-Acyl-sn-glycerol 3-phosphate. 1-Acyl-sn-glycerol 3-phosphate + NADP+ <=> Acylglycerone phosphate + NADPH + H+ (R02756, EC 1.1.1.101). Catalysed by 1-acylglycerone phosphate reductase: AYR1 (87903975).
- 1-Acyl-sn-glycerol 3-phosphate => Phosphatidate. Phosphatidate + CoA <=> 1-Acyl-sn-glycerol 3-phosphate + Acyl-CoA (R02241, EC 2.3.1.51). Catalysed by lysophosphatidate acyltransferase: SLC1 (87913822); lysophospholipid acyltransferase: ale1; TAG lipase / steryl ester hydrolase / phospholipase A2 / LPA acyltransferase: TGL5; 1-acylglycerol-3-phosphate O-acyltransferase: vps66 (87907188).
- sn-Glycerol 3-phosphate <=> Glycerone phosphate. sn-Glycerol 3-phosphate + FAD <=> Glycerone phosphate + FADH2 (R00848, EC 1.1.5.3). Catalysed by glycerol-3-phosphate dehydrogenase: GUT2 (87912147).
- sn-Glycerol 3-phosphate => 1-Acyl-sn-glycerol 3-phosphate. sn-Glycerol 3-phosphate + Acyl-CoA <=> 1-Acyl-sn-glycerol 3-phosphate + CoA (R00851, EC 2.3.1.15). Catalysed by glycerol-3-phosphate O-acyltransferase / dihydroxyacetone phosphate acyltransferase: SCT1 (87910141).
- Phosphatidylethanolamine => 1-Acyl-sn-glycero-3-phosphoethanolamine. Phosphatidylethanolamine + H2O <=> 1-Acyl-sn-glycero-3-phosphoethanolamine + Fatty acid (R02053, EC 3.1.1.4). Catalysed by TAG lipase / steryl ester hydrolase / phospholipase A2 / LPA acyltransferase: TGL5.
- 1-Acyl-sn-glycero-3-phosphoethanolamine => Phosphatidylethanolamine. Phosphatidylethanolamine + CoA <=> 1-Acyl-sn-glycero-3-phosphoethanolamine + Acyl-CoA (R04480, EC 2.3.1.23). Catalysed by lysophospholipid acyltransferase: ale1.
- Phosphatidylglycerol => 1,2-Diacyl-sn-glycerol + 1,2-Diacyl-sn-glycerol. Phosphatidylglycerol + H2O <=> 1,2-Diacyl-sn-glycerol + sn-Glycerol 3-phosphate (R02027, EC 3.1.4.-). Catalysed by phosphatidylglycerol phospholipase C: QC762_202150 (87907011).
- 1-Acylglycerophosphoinositol => 1-Phosphatidyl-D-myo-inositol. Acyl-CoA + 1-Acylglycerophosphoinositol <=> CoA + 1-Phosphatidyl-D-myo-inositol (R09034, EC 2.3.1.-). Catalysed by lysophospholipid acyltransferase: ale1.
- 1-Acyl-sn-glycero-3-phosphoserine => Phosphatidylserine. Acyl-CoA + 1-Acyl-sn-glycero-3-phosphoserine <=> CoA + Phosphatidylserine (R09035, EC 2.3.1.-). Catalysed by lysophospholipid acyltransferase: ale1.
- 1-Acyl-sn-glycero-3-phosphoglycerol => Phosphatidylglycerol. Acyl-CoA + 1-Acyl-sn-glycero-3-phosphoglycerol <=> CoA + Phosphatidylglycerol (R09036, EC 2.3.1.-). Catalysed by lysophospholipid acyltransferase: ale1.

[Modules complete in this genome]
- Phosphatidylcholine (PC) biosynthesis, PE => PC (M00091)
- Phosphatidylethanolamine (PE) biosynthesis, ethanolamine => PE (M00092)
- Phosphatidylethanolamine (PE) biosynthesis, PA => PS => PE (M00093)
